Pathway: Glycerophospholipid metabolism - Tsuneonella dongtanensis
KEGG pathway ado00564
Organism: Tsuneonella dongtanensis (Prokaryotes > Bacteria > Alphaproteobacteria > Tsuneonella)
Derived from the reference map by orthology, which does not show that the pathway is active here.
Class: Metabolism > Lipid metabolism

Phosphatidylethanolamine (PE) biosynthesis, PA => PS => PE (module M00093, complete in this genome):
1. Phosphatidate => CDP-diacylglycerol. CTP + Phosphatidate <=> Diphosphate + CDP-diacylglycerol (R01799, EC 2.7.7.41). Catalysed by phosphatidate cytidylyltransferase: cdsA (A6F68_02565).
2. CDP-diacylglycerol => Phosphatidylserine. CDP-diacylglycerol + L-Serine <=> CMP + Phosphatidylserine (R01800, EC 2.7.8.8). Catalysed by CDP-diacylglycerol---serine O-phosphatidyltransferase: A6F68_02574.
3. Phosphatidylserine => Phosphatidylethanolamine. Phosphatidylserine <=> Phosphatidylethanolamine + CO2 (R02055, EC 4.1.1.65). Catalysed by phosphatidylserine decarboxylase: A6F68_02575, psd (A6F68_00306).

Further reactions:
- 1,2-Diacyl-sn-glycerol => Phosphatidate. ATP + 1,2-Diacyl-sn-glycerol <=> ADP + Phosphatidate (R02240, EC 2.7.1.107). Catalysed by diacylglycerol kinase (ATP): dgkA (A6F68_01479); diacylglycerol kinase (ATP): dagK (A6F68_02863).
- sn-Glycero-3-phosphocholine => sn-Glycerol 3-phosphate + Choline. sn-Glycero-3-phosphocholine + H2O <=> Choline + sn-Glycerol 3-phosphate (R01030, EC 3.1.4.46). Catalysed by glycerophosphoryl diester phosphodiesterase: glpQ (A6F68_00772).
- sn-Glycerol 3-phosphate <=> Glycerone phosphate. sn-Glycerol 3-phosphate + NAD+ <=> Glycerone phosphate + NADH + H+ (R00842, EC 1.1.1.94). Catalysed by glycerol-3-phosphate dehydrogenase (NAD(P)+): gpsA (A6F68_02484).
- 1-Acyl-sn-glycerol 3-phosphate => Phosphatidate. Phosphatidate + CoA <=> 1-Acyl-sn-glycerol 3-phosphate + Acyl-CoA (R02241, EC 2.3.1.51). Catalysed by 1-acyl-sn-glycerol-3-phosphate acyltransferase: A6F68_00749.
- sn-Glycerol 3-phosphate <=> Glycerone phosphate. sn-Glycerol 3-phosphate + NADP+ <=> Glycerone phosphate + NADPH + H+ (R00844, EC 1.1.1.94). Catalysed by glycerol-3-phosphate dehydrogenase (NAD(P)+): gpsA.
- sn-Glycerol 3-phosphate <=> Glycerone phosphate. sn-Glycerol 3-phosphate + FAD <=> Glycerone phosphate + FADH2 (R00848, EC 1.1.5.3). Catalysed by glycerol-3-phosphate dehydrogenase: glpD (A6F68_00069).
- sn-Glycerol 3-phosphate => 1-Acyl-sn-glycerol 3-phosphate. Acyl phosphate + sn-Glycerol 3-phosphate <=> 1-Acyl-sn-glycerol 3-phosphate + Orthophosphate (R12241, EC 2.3.1.275). Catalysed by acyl phosphate:glycerol-3-phosphate acyltransferase: plsY (A6F68_01873).
- sn-Glycero-3-phosphoethanolamine => Ethanolamine + sn-Glycerol 3-phosphate. sn-Glycero-3-phosphoethanolamine + H2O <=> Ethanolamine + sn-Glycerol 3-phosphate (R01470, EC 3.1.4.46). Catalysed by glycerophosphoryl diester phosphodiesterase: glpQ.
- CDP-diacylglycerol => Phosphatidylglycerophosphate. CDP-diacylglycerol + sn-Glycerol 3-phosphate <=> CMP + Phosphatidylglycerophosphate (R01801, EC 2.7.8.5). Catalysed by CDP-diacylglycerol---glycerol-3-phosphate 3-phosphatidyltransferase: pgsA (A6F68_02537).
- Phosphatidylglycerol => Cardiolipin. 2 Phosphatidylglycerol <=> Cardiolipin + Glycerol (R07390, EC 2.7.8.-). Catalysed by cardiolipin synthase A/B: clsA (A6F68_00038).

Other genes on the map:
- A6F68_02825: lysophospholipase L2 [K01048; EC 3.1.1.5]

Modules complete in this genome:
- Phosphatidylethanolamine (PE) biosynthesis, PA => PS => PE (M00093)
